Lelliottia_amnigena_S18_bc18__testmultiplegenomes_RAST_fbamodel_SEED_model (TheMEMOLab/SalmonMicrobialGenomeAtlas_SMGA): Reactions with no subsystem (part 2 of 4)
Organism: Lelliottia amnigena
377 reactions and 344 genes.

- ATP + ACP + hexadecenoate -> PPi + AMP + 2 H+ + Hexadecenoyl-ACP in the cytosol_0. acyl-[acyl-carrier-protein] synthetase  (n-C16:1) (EC 6.2.1.20), encoded by Lelliottia_amnigena_S18_bc18__testmultiplegenomes.RAST.CDS.1830 or Lelliottia_amnigena_S18_bc18__testmultiplegenomes.RAST.CDS.4624 or Lelliottia_amnigena_S18_bc18__testmultiplegenomes.RAST.CDS.1830.
- 2 H+ + Glycerol-3-phosphate + Hexadecenoyl-ACP -> ACP + 1-hexadec-9-enoyl-sn-glycerol 3-phosphate in the cytosol_0. glycerol-3-phosphate acyltransferase (C16:1) (EC 2.3.1.15), encoded by Lelliottia_amnigena_S18_bc18__testmultiplegenomes.RAST.CDS.3138 or Lelliottia_amnigena_S18_bc18__testmultiplegenomes.RAST.CDS.3139.
- ATP + Palmitate + ACP -> PPi + AMP + 2 H+ + Palmitoyl-ACP in the cytosol_0. palmitate acyl carrier protein ligase (EC 6.2.1.20), encoded by Lelliottia_amnigena_S18_bc18__testmultiplegenomes.RAST.CDS.1830 or Lelliottia_amnigena_S18_bc18__testmultiplegenomes.RAST.CDS.1830.
- 2 H+ + Glycerol-3-phosphate + Palmitoyl-ACP -> ACP + 1-hexadecanoyl-sn-glycerol 3-phosphate in the cytosol_0. glycerol-3-phosphate acyltransferase (C16:0) (EC 2.3.1.15), encoded by (Lelliottia_amnigena_S18_bc18__testmultiplegenomes.RAST.CDS.3139 or Lelliottia_amnigena_S18_bc18__testmultiplegenomes.RAST.CDS.3138) or Lelliottia_amnigena_S18_bc18__testmultiplegenomes.RAST.CDS.4624.
- ATP + octanoate + ACP -> PPi + AMP + H+ + Octanoyl-ACP in the cytosol_0. acyl-[acyl-carrier-protein] synthetase  (n-C8:0) (EC 6.2.1.20, 6.2.1.47), encoded by Lelliottia_amnigena_S18_bc18__testmultiplegenomes.RAST.CDS.1830 or Lelliottia_amnigena_S18_bc18__testmultiplegenomes.RAST.CDS.1830.
- ATP + ddca + ACP -> PPi + AMP + H+ + Dodecanoyl-ACP in the cytosol_0. laurate acyl carrier protein ligase (EC 6.2.1.20), encoded by Lelliottia_amnigena_S18_bc18__testmultiplegenomes.RAST.CDS.4624 or Lelliottia_amnigena_S18_bc18__testmultiplegenomes.RAST.CDS.1830 or Lelliottia_amnigena_S18_bc18__testmultiplegenomes.RAST.CDS.1830.
- Glycerol-3-phosphate + Dodecanoyl-ACP -> ACP + 1-dodecanoyl-sn-glycerol 3-phosphate in the cytosol_0. glycerol-3-phosphate acyltransferase (C12:0) (EC 2.3.1.15), encoded by (Lelliottia_amnigena_S18_bc18__testmultiplegenomes.RAST.CDS.3138 or Lelliottia_amnigena_S18_bc18__testmultiplegenomes.RAST.CDS.3139) or Lelliottia_amnigena_S18_bc18__testmultiplegenomes.RAST.CDS.4624.
- ATP + ACP + tetradecenoate -> PPi + AMP + 2 H+ + Tetradecenoyl-ACP in the cytosol_0. acyl-[acyl-carrier-protein] synthetase  (n-C14:1) (EC 6.2.1.20), encoded by Lelliottia_amnigena_S18_bc18__testmultiplegenomes.RAST.CDS.4624.
- 2 H+ + Glycerol-3-phosphate + Tetradecenoyl-ACP -> ACP + 1-tetradec-7-enoyl-sn-glycerol 3-phosphate in the cytosol_0. glycerol-3-phosphate acyltransferase (C14:1) (EC 2.3.1.15), encoded by (Lelliottia_amnigena_S18_bc18__testmultiplegenomes.RAST.CDS.3139 or Lelliottia_amnigena_S18_bc18__testmultiplegenomes.RAST.CDS.3138) or Lelliottia_amnigena_S18_bc18__testmultiplegenomes.RAST.CDS.4624.
- H2O + 1-tetradec-7-enoyl-sn-glycerol 3-phosphate -> 2 H+ + Glycerol-3-phosphate + tetradecenoate in the cytosol_0. Lysophospholipase L1 (2-acylglycerophosphotidate, n-C14:1) (periplasm) (EC 3.1.1.5), encoded by Lelliottia_amnigena_S18_bc18__testmultiplegenomes.RAST.CDS.2625.
- Glycerol-3-phosphate + CDP-1,2-dihexadecanoylglycerol <-> CMP + Phosphatidylglycerophosphate dihexadecanoyl in the cytosol_0. Phosphatidylglycerol synthase (n-C16:0) (EC 2.7.8.5), encoded by Lelliottia_amnigena_S18_bc18__testmultiplegenomes.RAST.CDS.798.
- H2O + Phosphatidylglycerophosphate dihexadecanoyl -> Phosphate + H+ + Phosphatidylglycerol dihexadecanoyl in the cytosol_0. phosphatidylglycerol phosphate phosphatase (n-C16:0) (EC 3.1.3.27), encoded by Lelliottia_amnigena_S18_bc18__testmultiplegenomes.RAST.CDS.333 or Lelliottia_amnigena_S18_bc18__testmultiplegenomes.RAST.CDS.332.
- applipoprotein + Phosphatidylglycerol dihexadecanoyl <-> H+ + Lipoprotein + 2-Acyl-sn-glycero-3-phosphoglycerol hexadecanoyl in the cytosol_0. apolipoprotein N-acyltransferase (phosphatidylglycerol, periplasm), encoded by Lelliottia_amnigena_S18_bc18__testmultiplegenomes.RAST.CDS.4144.
- applipoprotein + phosphatidylethanolamine dihexadecanoyl <-> H+ + Lipoprotein + 2-Acyl-sn-glycero-3-phosphoethanolamine (n-C16:0) in the cytosol_0. apolipoprotein N-acyltransferase (phosphatidylethanolamine, periplasm), encoded by Lelliottia_amnigena_S18_bc18__testmultiplegenomes.RAST.CDS.4144.
- ATP + Palmitate + 2-Acyl-sn-glycero-3-phosphoethanolamine (n-C16:0) -> PPi + AMP + H+ + phosphatidylethanolamine dihexadecanoyl in the cytosol_0. 2-acyl-glycerophospho-ethanolamine acyltransferase (n-C16:0) (EC 2.3.1.40), encoded by Lelliottia_amnigena_S18_bc18__testmultiplegenomes.RAST.CDS.1830 or Lelliottia_amnigena_S18_bc18__testmultiplegenomes.RAST.CDS.1830.
- ATP + Palmitate + 2-Acyl-sn-glycero-3-phosphoglycerol hexadecanoyl -> PPi + AMP + H+ + Phosphatidylglycerol dihexadecanoyl in the cytosol_0. 2-acyl-glycerophospho-glycerol acyltransferase (n-C16:0) (EC 2.3.1.40), encoded by Lelliottia_amnigena_S18_bc18__testmultiplegenomes.RAST.CDS.1830 or Lelliottia_amnigena_S18_bc18__testmultiplegenomes.RAST.CDS.1830.
- H2O + 2-Acyl-sn-glycero-3-phosphoglycerol hexadecanoyl <-> H+ + Palmitate + Glycerophosphoglycerol in the cytosol_0. Lysophospholipase L2 (2-acylglycerophosphoglycerol, n-C16:0) (EC 3.1.1.5), encoded by Lelliottia_amnigena_S18_bc18__testmultiplegenomes.RAST.CDS.2625.
- H2O + 2-hexadecanoyl-sn-glycerol 3-phosphate <-> 2 H+ + Glycerol-3-phosphate + Palmitate in the cytosol_0. Lysophospholipase L2 (2-acylglycerophosphotidate, n-C16:0) (EC 3.1.1.5), encoded by Lelliottia_amnigena_S18_bc18__testmultiplegenomes.RAST.CDS.2625.
- Glycerol-3-phosphate + CDP-1,2-dioctadec-11-enoylglycerol <-> CMP + Phosphatidylglycerophosphate dioctadec-11-enoyl in the cytosol_0. Phosphatidylglycerol synthase (n-C18:1) (EC 2.7.8.5), encoded by Lelliottia_amnigena_S18_bc18__testmultiplegenomes.RAST.CDS.798.
- H2O + Phosphatidylglycerophosphate dioctadec-11-enoyl -> Phosphate + H+ + Phosphatidylglycerol dioctadec-11-enoyl in the cytosol_0. phosphatidylglycerol phosphate phosphatase (n-C18:1) (EC 3.1.3.27), encoded by Lelliottia_amnigena_S18_bc18__testmultiplegenomes.RAST.CDS.332 or Lelliottia_amnigena_S18_bc18__testmultiplegenomes.RAST.CDS.333.
- H2O + 2-octadecanoyl-sn-glycerol 3-phosphate <-> 2 H+ + Glycerol-3-phosphate + ocdca in the cytosol_0. Lysophospholipase L2 (2-acylglycerophosphotidate, n-C18:0) (EC 3.1.1.5), encoded by Lelliottia_amnigena_S18_bc18__testmultiplegenomes.RAST.CDS.2625.
- Glycerol-3-phosphate + fa3coa -> CoA + 1-isopentadecanoyl-sn-glycerol 3-phosphate in the cytosol_0. isopentadecanoyl-glycerol-3-phosphate O-acyltransferase (EC 2.3.1.15), encoded by Lelliottia_amnigena_S18_bc18__testmultiplegenomes.RAST.CDS.3139 or Lelliottia_amnigena_S18_bc18__testmultiplegenomes.RAST.CDS.3138.
- H2O + 1-octadecanoyl-sn-glycerol 3-phosphate <-> H+ + Glycerol-3-phosphate + ocdca in the cytosol_0. Lysophospholipase L1 (2-acylglycerophosphotidate, n-C18:0) (periplasm) (EC 3.1.1.5), encoded by Lelliottia_amnigena_S18_bc18__testmultiplegenomes.RAST.CDS.2625.
- Glycerol-3-phosphate + CDP-1,2-diisohexadecanoylglycerol <-> CMP + Diisohexadecanoylphosphatidylglycerophosphate in the cytosol_0. isohexadecanoyl-CDPdiacylglycerol:sn-glycerol-3-phosphate 3-phosphatidyltransferase (EC 2.7.8.5), encoded by Lelliottia_amnigena_S18_bc18__testmultiplegenomes.RAST.CDS.798.
- H2O + Diisohexadecanoylphosphatidylglycerophosphate -> Phosphate + H+ + Diisohexadecanoylphosphatidylglycerol in the cytosol_0. isohexadecanoyl-Phosphatidylglycerophosphate phosphohydrolase (EC 3.1.3.27), encoded by Lelliottia_amnigena_S18_bc18__testmultiplegenomes.RAST.CDS.333 or Lelliottia_amnigena_S18_bc18__testmultiplegenomes.RAST.CDS.332.
- H2O + 2-hexadec-9-enoyl-sn-glycerol 3-phosphate <-> 2 H+ + Glycerol-3-phosphate + hexadecenoate in the cytosol_0. Lysophospholipase L2 (2-acylglycerophosphotidate, n-C16:1) (EC 3.1.1.5), encoded by Lelliottia_amnigena_S18_bc18__testmultiplegenomes.RAST.CDS.2625.
- Glycerol-3-phosphate + CDP-1,2-dioctadecanoylglycerol <-> CMP + Phosphatidylglycerophosphate dioctadecanoyl in the cytosol_0. Phosphatidylglycerol synthase (n-C18:0) (EC 2.7.8.5), encoded by Lelliottia_amnigena_S18_bc18__testmultiplegenomes.RAST.CDS.798.
- H2O + Phosphatidylglycerophosphate dioctadecanoyl -> Phosphate + H+ + Phosphatidylglycerol dioctadecanoyl in the cytosol_0. phosphatidylglycerol phosphate phosphatase (n-C18:0) (EC 3.1.3.27), encoded by Lelliottia_amnigena_S18_bc18__testmultiplegenomes.RAST.CDS.332 or Lelliottia_amnigena_S18_bc18__testmultiplegenomes.RAST.CDS.333.
- 2 Phosphatidylglycerol dioctadecanoyl -> Stearoylcardiolipin (B. subtilis) + Glycerol in the cytosol_0. stearoyl-cardiolipin synthase, encoded by unknown gene.
- Glycerol-3-phosphate + Myristoyl-ACP -> ACP + 1-tetradecanoyl-sn-glycerol 3-phosphate in the cytosol_0. glycerol-3-phosphate acyltransferase (C14:0) (EC 2.3.1.15), encoded by Lelliottia_amnigena_S18_bc18__testmultiplegenomes.RAST.CDS.3138 or Lelliottia_amnigena_S18_bc18__testmultiplegenomes.RAST.CDS.3139.
- H+ + Myristoyl-ACP + 1-tetradecanoyl-sn-glycerol 3-phosphate -> ACP + 1,2-ditetradecanoyl-sn-glycerol 3-phosphate in the cytosol_0. 1-tetradecanoyl-sn-glycerol 3-phosphate O-acyltransferase (n-C14:0) (EC 2.3.1.51), encoded by Lelliottia_amnigena_S18_bc18__testmultiplegenomes.RAST.CDS.2034.
- CTP + 1,2-ditetradecanoyl-sn-glycerol 3-phosphate -> PPi + H+ + CDP-1,2-ditetradecanoylglycerol in the cytosol_0. CDP-diacylglycerol synthetase (n-C14:0) (EC 2.7.7.41), encoded by Lelliottia_amnigena_S18_bc18__testmultiplegenomes.RAST.CDS.3697.
- L-Serine + CDP-1,2-ditetradecanoylglycerol -> CMP + 2 H+ + phosphatidylserine ditetradecanoyl in the cytosol_0. Phosphatidylserine syntase (n-C14:0) (EC 2.7.8.8), encoded by Lelliottia_amnigena_S18_bc18__testmultiplegenomes.RAST.CDS.1525.
- 2 H+ + phosphatidylserine ditetradecanoyl -> CO2 + phosphatidylethanolamine ditetradecanoyl in the cytosol_0. Phosphatidylserine decarboxylase (n-C14:0) (EC 4.1.1.65), encoded by Lelliottia_amnigena_S18_bc18__testmultiplegenomes.RAST.CDS.3266.
- H2O + CDP-1,2-ditetradecanoylglycerol -> CMP + H+ + 1,2-ditetradecanoyl-sn-glycerol 3-phosphate in the cytosol_0. CDP-Diacylglycerol pyrophostatase (n-C14:0) (EC 3.6.1.26), encoded by Lelliottia_amnigena_S18_bc18__testmultiplegenomes.RAST.CDS.2718.
- Glycerol-3-phosphate + CDP-1,2-ditetradecanoylglycerol <-> CMP + Phosphatidylglycerophosphate ditetradecanoyl in the cytosol_0. Phosphatidylglycerol synthase (n-C14:0) (EC 2.7.8.5), encoded by Lelliottia_amnigena_S18_bc18__testmultiplegenomes.RAST.CDS.798.
- H2O + Phosphatidylglycerophosphate ditetradecanoyl -> Phosphate + H+ + Phosphatidylglycerol ditetradecanoyl in the cytosol_0. phosphatidylglycerol phosphate phosphatase (n-C14:0) (EC 3.1.3.27), encoded by Lelliottia_amnigena_S18_bc18__testmultiplegenomes.RAST.CDS.333 or Lelliottia_amnigena_S18_bc18__testmultiplegenomes.RAST.CDS.332.
- H2O + 1-tetradecanoyl-sn-glycerol 3-phosphate <-> H+ + Glycerol-3-phosphate + Myristic acid in the cytosol_0. Lysophospholipase L1 (2-acylglycerophosphotidate, n-C14:0) (periplasm) (EC 3.1.1.5), encoded by Lelliottia_amnigena_S18_bc18__testmultiplegenomes.RAST.CDS.2625.
- Glycerol-3-phosphate + fa1coa -> CoA + 1-isotetradecanoyl-sn-glycerol 3-phosphate in the cytosol_0. isotetradecanoyl-glycerol-3-phosphate O-acyltransferase (EC 2.3.1.15), encoded by Lelliottia_amnigena_S18_bc18__testmultiplegenomes.RAST.CDS.3138 or Lelliottia_amnigena_S18_bc18__testmultiplegenomes.RAST.CDS.3139.
- Glycerol-3-phosphate + Myristoyl-CoA -> CoA + 1-tetradecanoyl-sn-glycerol 3-phosphate in the cytosol_0. myristoyl-glycerol-3-phosphate O-acyltransferase (EC 2.3.1.15), encoded by Lelliottia_amnigena_S18_bc18__testmultiplegenomes.RAST.CDS.3138 or Lelliottia_amnigena_S18_bc18__testmultiplegenomes.RAST.CDS.3139.
- 2 H+ + Glycerol-3-phosphate + Octadecenoyl-ACP -> ACP + 1-octadec-11-enoyl-sn-glycerol 3-phosphate in the cytosol_0. glycerol-3-phosphate acyltransferase (C18:1) (EC 2.3.1.15), encoded by Lelliottia_amnigena_S18_bc18__testmultiplegenomes.RAST.CDS.3138 or Lelliottia_amnigena_S18_bc18__testmultiplegenomes.RAST.CDS.3139.
- H+ + Octadecenoyl-ACP + 1-octadec-11-enoyl-sn-glycerol 3-phosphate -> ACP + 1,2-dioctadec-11-enoyl-sn-glycerol 3-phosphate in the cytosol_0. 1-octadec-7-enoyl-sn-glycerol 3-phosphate O-acyltransferase (n-C18:1) (EC 2.3.1.51), encoded by Lelliottia_amnigena_S18_bc18__testmultiplegenomes.RAST.CDS.2034.
- ATP + 1,2-Diacyl-sn-glycerol dioctadec-11-enoyl <-> ADP + 1,2-dioctadec-11-enoyl-sn-glycerol 3-phosphate in the cytosol_0. diacylglycerol kinase (n-C18:1) (EC 2.7.1.107), encoded by Lelliottia_amnigena_S18_bc18__testmultiplegenomes.RAST.CDS.3140.
- CTP + 1,2-dioctadec-11-enoyl-sn-glycerol 3-phosphate -> PPi + H+ + CDP-1,2-dioctadec-11-enoylglycerol in the cytosol_0. CDP-diacylglycerol synthetase (n-C18:1) (EC 2.7.7.41), encoded by Lelliottia_amnigena_S18_bc18__testmultiplegenomes.RAST.CDS.3697.
- H2O + CDP-1,2-dioctadec-11-enoylglycerol -> CMP + H+ + 1,2-dioctadec-11-enoyl-sn-glycerol 3-phosphate in the cytosol_0. CDP-Diacylglycerol pyrophostatase (n-C18:1) (EC 3.6.1.26), encoded by Lelliottia_amnigena_S18_bc18__testmultiplegenomes.RAST.CDS.2718.
- L-Serine + CDP-1,2-dioctadec-11-enoylglycerol -> CMP + 2 H+ + phosphatidylserine dioctadec-11-enoyl in the cytosol_0. Phosphatidylserine syntase (n-C18:1) (EC 2.7.8.8), encoded by Lelliottia_amnigena_S18_bc18__testmultiplegenomes.RAST.CDS.1525.
- 2 H+ + phosphatidylserine dioctadec-11-enoyl -> CO2 + phosphatidylethanolamine dioctadec-11-enoyl in the cytosol_0. Phosphatidylserine decarboxylase (n-C18:1) (EC 4.1.1.65), encoded by Lelliottia_amnigena_S18_bc18__testmultiplegenomes.RAST.CDS.3266.
- Glycerol-3-phosphate + CDP-1,2-ditetradec-7-enoylglycerol <-> CMP + Phosphatidylglycerophosphate ditetradec-7-enoyl in the cytosol_0. Phosphatidylglycerol synthase (n-C14:1) (EC 2.7.8.5), encoded by Lelliottia_amnigena_S18_bc18__testmultiplegenomes.RAST.CDS.798.
- H2O + Phosphatidylglycerophosphate ditetradec-7-enoyl -> Phosphate + H+ + Phosphatidylglycerol ditetradec-7-enoyl in the cytosol_0. phosphatidylglycerol phosphate phosphatase (n-C14:1) (EC 3.1.3.27), encoded by Lelliottia_amnigena_S18_bc18__testmultiplegenomes.RAST.CDS.333 or Lelliottia_amnigena_S18_bc18__testmultiplegenomes.RAST.CDS.332.
- H2O + 2-tetradecanoyl-sn-glycerol 3-phosphate <-> 2 H+ + Glycerol-3-phosphate + Myristic acid in the cytosol_0. Lysophospholipase L2 (2-acylglycerophosphotidate, n-C14:0) (EC 3.1.1.5), encoded by Lelliottia_amnigena_S18_bc18__testmultiplegenomes.RAST.CDS.2625.
- H2O + Glycerophosphoserine <-> L-Serine + H+ + Glycerol-3-phosphate in the cytosol_0. Glycerophosphodiester phosphodiesterase (Glycerophosphoserine) (EC 3.1.4.46), encoded by Lelliottia_amnigena_S18_bc18__testmultiplegenomes.RAST.CDS.2478.
- L-Serine + CDP-1,2-diisohexadecanoylglycerol -> CMP + 2 H+ + Diisohexadecanoylphosphatidylserine in the cytosol_0. isohexadecanoyl-CDPdiacylglycerol-serine O-phosphatidyltransferase (EC 2.7.8.8), encoded by Lelliottia_amnigena_S18_bc18__testmultiplegenomes.RAST.CDS.1525.
- 2 H+ + Diisohexadecanoylphosphatidylserine -> CO2 + Diisohexadecanoylphosphatidylethanolamine in the cytosol_0. isohexadecanoyl-phosphatidylserine decarboxylase (EC 4.1.1.65), encoded by Lelliottia_amnigena_S18_bc18__testmultiplegenomes.RAST.CDS.3266.
- L-Serine + CDP-1,2-diisotetradecanoylglycerol -> CMP + 2 H+ + Diisotetradecanoylphosphatidylserine in the cytosol_0. isotetradecanoyl-CDPdiacylglycerol-serine O-phosphatidyltransferase (EC 2.7.8.8), encoded by Lelliottia_amnigena_S18_bc18__testmultiplegenomes.RAST.CDS.1525.
- 2 H+ + Diisotetradecanoylphosphatidylserine -> CO2 + Diisotetradecanoylphosphatidylethanolamine in the cytosol_0. isotetradecanoyl-phosphatidylserine decarboxylase (EC 4.1.1.65), encoded by Lelliottia_amnigena_S18_bc18__testmultiplegenomes.RAST.CDS.3266.
- L-Serine + Homocysteine <-> H2O + Cystathionine in the cytosol_0. L-Serine hydro-lyase (adding homocysteine) (EC 4.2.1.22), encoded by Lelliottia_amnigena_S18_bc18__testmultiplegenomes.RAST.CDS.4859.
- H2O + Cystathionine -> NH3 + Pyruvate + Homocysteine in the cytosol_0. Cystathionine L-homocysteine-lyase (deaminating) (EC 4.4.1.8), encoded by Lelliottia_amnigena_S18_bc18__testmultiplegenomes.RAST.CDS.2025 or Lelliottia_amnigena_S18_bc18__testmultiplegenomes.RAST.CDS.2026.
- L-Serine + CDP-1,2-dihexadec-9-enoylglycerol -> CMP + 2 H+ + phosphatidylserine dihexadec-9-enoyl in the cytosol_0. Phosphatidylserine syntase (n-C16:1) (EC 2.7.8.8), encoded by Lelliottia_amnigena_S18_bc18__testmultiplegenomes.RAST.CDS.1525.
- 2 H+ + phosphatidylserine dihexadec-9-enoyl -> CO2 + phosphatidylethanolamine dihexadec-9enoyl in the cytosol_0. Phosphatidylserine decarboxylase (n-C16:1) (EC 4.1.1.65), encoded by Lelliottia_amnigena_S18_bc18__testmultiplegenomes.RAST.CDS.3266.
- L-Serine + CDP-1,2-dianteisopentadecanoylglycerol -> CMP + 2 H+ + Dianteisopentadecanoylphosphatidylserine in the cytosol_0. anteisopentadecanoyl-CDPdiacylglycerol-serine O-phosphatidyltransferase (EC 2.7.8.8), encoded by Lelliottia_amnigena_S18_bc18__testmultiplegenomes.RAST.CDS.1525.
- 2 H+ + Dianteisopentadecanoylphosphatidylserine -> CO2 + Dianteisopentadecanoylphosphatidylethanolamine in the cytosol_0. anteisopentadecanoyl-phosphatidylserine decarboxylase (EC 4.1.1.65), encoded by Lelliottia_amnigena_S18_bc18__testmultiplegenomes.RAST.CDS.3266.
- L-Serine + CDP-1,2-dianteisoheptadecanoylglycerol -> CMP + 2 H+ + Dianteisoheptadecanoylphosphatidylserine in the cytosol_0. anteisoheptadecanoyl-CDPdiacylglycerol-serine O-phosphatidyltransferase (EC 2.7.8.8), encoded by Lelliottia_amnigena_S18_bc18__testmultiplegenomes.RAST.CDS.1525.
- 2 H+ + Dianteisoheptadecanoylphosphatidylserine -> CO2 + Dianteisoheptadecanoylphosphatidylethanolamine in the cytosol_0. anteisoheptadecanoyl-phosphatidylserine decarboxylase (EC 4.1.1.65), encoded by Lelliottia_amnigena_S18_bc18__testmultiplegenomes.RAST.CDS.3266.
- L-Serine + CDP-1,2-dioctadecanoylglycerol -> CMP + 2 H+ + phosphatidylserine dioctadecanoyl in the cytosol_0. Phosphatidylserine syntase (n-C18:0) (EC 2.7.8.8), encoded by Lelliottia_amnigena_S18_bc18__testmultiplegenomes.RAST.CDS.1525.
- 2 H+ + phosphatidylserine dioctadecanoyl -> CO2 + phosphatidylethanolamine dioctadecanoyl in the cytosol_0. Phosphatidylserine decarboxylase (n-C18:0) (EC 4.1.1.65), encoded by Lelliottia_amnigena_S18_bc18__testmultiplegenomes.RAST.CDS.3266.
- L-Serine + CDP-1,2-didodecanoylglycerol -> CMP + 2 H+ + phosphatidylserine didodecanoyl in the cytosol_0. Phosphatidylserine syntase (n-C12:0) (EC 2.7.8.8), encoded by Lelliottia_amnigena_S18_bc18__testmultiplegenomes.RAST.CDS.1525.
- 2 H+ + phosphatidylserine didodecanoyl -> CO2 + phosphatidylethanolamine didodecanoyl in the cytosol_0. Phosphatidylserine decarboxylase (n-C12:0) (EC 4.1.1.65), encoded by Lelliottia_amnigena_S18_bc18__testmultiplegenomes.RAST.CDS.3266.
- L-Serine + CDP-1,2-diisopentadecanoylglycerol -> CMP + 2 H+ + Diisopentadecanoylphosphatidylserine in the cytosol_0. isopentadecanoyl-CDPdiacylglycerol-serine O-phosphatidyltransferase (EC 2.7.8.8), encoded by Lelliottia_amnigena_S18_bc18__testmultiplegenomes.RAST.CDS.1525.
- 2 H+ + Diisopentadecanoylphosphatidylserine -> CO2 + Diisopentadecanoylphosphatidylethanolamine in the cytosol_0. isopentadecanoyl-phosphatidylserine decarboxylase (EC 4.1.1.65), encoded by Lelliottia_amnigena_S18_bc18__testmultiplegenomes.RAST.CDS.3266.
- L-Serine + CDP-1,2-diisoheptadecanoylglycerol -> CMP + 2 H+ + Diisoheptadecanoylphosphatidylserine in the cytosol_0. isoheptadecanoyl-CDPdiacylglycerol-serine O-phosphatidyltransferase (EC 2.7.8.8), encoded by Lelliottia_amnigena_S18_bc18__testmultiplegenomes.RAST.CDS.1525.
- 2 H+ + Diisoheptadecanoylphosphatidylserine -> CO2 + Diisoheptadecanoylphosphatidylethanolamine in the cytosol_0. isoheptadecanoyl-phosphatidylserine decarboxylase (EC 4.1.1.65), encoded by Lelliottia_amnigena_S18_bc18__testmultiplegenomes.RAST.CDS.3266.
- L-Serine + CDP-1,2-ditetradec-7-enoylglycerol -> CMP + 2 H+ + phosphatidylserine ditetradec-7-enoyl in the cytosol_0. Phosphatidylserine syntase (n-C14:1) (EC 2.7.8.8), encoded by Lelliottia_amnigena_S18_bc18__testmultiplegenomes.RAST.CDS.1525.
- 2 H+ + phosphatidylserine ditetradec-7-enoyl -> CO2 + phosphatidylethanolamine ditetradec-7-enoyl in the cytosol_0. Phosphatidylserine decarboxylase (n-C14:1) (EC 4.1.1.65), encoded by Lelliottia_amnigena_S18_bc18__testmultiplegenomes.RAST.CDS.3266.
- L-Serine + CDP-1,2-dihexadecanoylglycerol -> CMP + 2 H+ + phosphatidylserine dihexadecanoyl in the cytosol_0. Phosphatidylserine syntase (n-C16:0) (EC 2.7.8.8), encoded by Lelliottia_amnigena_S18_bc18__testmultiplegenomes.RAST.CDS.1525.
- 2 H+ + phosphatidylserine dihexadecanoyl -> CO2 + phosphatidylethanolamine dihexadecanoyl in the cytosol_0. Phosphatidylserine decarboxylase (n-C16:0) (EC 4.1.1.65), encoded by Lelliottia_amnigena_S18_bc18__testmultiplegenomes.RAST.CDS.3266.
- Glycerol-3-phosphate + fa12coa -> CoA + 1-anteisoheptadecanoyl-sn-glycerol 3-phosphate in the cytosol_0. anteisoheptadecanoyl-glycerol-3-phosphate O-acyltransferase (EC 2.3.1.15), encoded by Lelliottia_amnigena_S18_bc18__testmultiplegenomes.RAST.CDS.3138 or Lelliottia_amnigena_S18_bc18__testmultiplegenomes.RAST.CDS.3139.
- H+ + Glycerol-3-phosphate + Palmitoyl-CoA -> CoA + 1-hexadecanoyl-sn-glycerol 3-phosphate in the cytosol_0. glycerol 3 phosphate acyl coa acyltransferase 16 0 (EC 2.3.1.15), encoded by Lelliottia_amnigena_S18_bc18__testmultiplegenomes.RAST.CDS.3138 or Lelliottia_amnigena_S18_bc18__testmultiplegenomes.RAST.CDS.3139.
- Glycerol-3-phosphate + CDP-1,2-dianteisoheptadecanoylglycerol <-> CMP + Dianteisoheptadecanoylphosphatidylglycerophosphate in the cytosol_0. anteisoheptadecanoyl-CDPdiacylglycerol:sn-glycerol-3-phosphate 3-phosphatidyltransferase (EC 2.7.8.5), encoded by Lelliottia_amnigena_S18_bc18__testmultiplegenomes.RAST.CDS.798.
- H2O + Dianteisoheptadecanoylphosphatidylglycerophosphate -> Phosphate + H+ + Dianteisoheptadecanoylphosphatidylglycerol in the cytosol_0. anteisoheptadecanoyl-Phosphatidylglycerophosphate phosphohydrolase (EC 3.1.3.27), encoded by Lelliottia_amnigena_S18_bc18__testmultiplegenomes.RAST.CDS.333 or Lelliottia_amnigena_S18_bc18__testmultiplegenomes.RAST.CDS.332.
- Glycerol-3-phosphate + CDP-1,2-diisoheptadecanoylglycerol <-> CMP + Diisoheptadecanoylphosphatidylglycerophosphate in the cytosol_0. isoheptadecanoyl-CDPdiacylglycerol:sn-glycerol-3-phosphate 3-phosphatidyltransferase (EC 2.7.8.5), encoded by Lelliottia_amnigena_S18_bc18__testmultiplegenomes.RAST.CDS.798.
- H2O + Diisoheptadecanoylphosphatidylglycerophosphate -> Phosphate + H+ + Diisoheptadecanoylphosphatidylglycerol in the cytosol_0. isoheptadecanoyl-Phosphatidylglycerophosphate phosphohydrolase (EC 3.1.3.27), encoded by Lelliottia_amnigena_S18_bc18__testmultiplegenomes.RAST.CDS.333 or Lelliottia_amnigena_S18_bc18__testmultiplegenomes.RAST.CDS.332.
- H2O + 1-hexadec-9-enoyl-sn-glycerol 3-phosphate <-> 2 H+ + Glycerol-3-phosphate + hexadecenoate in the cytosol_0. Lysophospholipase L1 (2-acylglycerophosphotidate, n-C16:1) (periplasm) (EC 3.1.1.5), encoded by Lelliottia_amnigena_S18_bc18__testmultiplegenomes.RAST.CDS.2625.
- Glycerol-3-phosphate + CDP-1,2-diisotetradecanoylglycerol <-> CMP + Diisotetradecanoylphosphatidylglycerophosphate in the cytosol_0. isotetradecanoyl-CDPdiacylglycerol:sn-glycerol-3-phosphate 3-phosphatidyltransferase (EC 2.7.8.5), encoded by Lelliottia_amnigena_S18_bc18__testmultiplegenomes.RAST.CDS.798.
- H2O + Diisotetradecanoylphosphatidylglycerophosphate -> Phosphate + H+ + Diisotetradecanoylphosphatidylglycerol in the cytosol_0. isotetradecanoyl-Phosphatidylglycerophosphate phosphohydrolase (EC 3.1.3.27), encoded by Lelliottia_amnigena_S18_bc18__testmultiplegenomes.RAST.CDS.332 or Lelliottia_amnigena_S18_bc18__testmultiplegenomes.RAST.CDS.333.
- Glycerol-3-phosphate + CDP-1,2-didodecanoylglycerol <-> CMP + Phosphatidylglycerophosphate didodecanoyl in the cytosol_0. Phosphatidylglycerol synthase (n-C12:0) (EC 2.7.8.5), encoded by Lelliottia_amnigena_S18_bc18__testmultiplegenomes.RAST.CDS.798.
- H2O + Phosphatidylglycerophosphate didodecanoyl -> Phosphate + H+ + Phosphatidylglycerol didodecanoyl in the cytosol_0. phosphatidylglycerol phosphate phosphatase (n-C14:0) (EC 3.1.3.27), encoded by Lelliottia_amnigena_S18_bc18__testmultiplegenomes.RAST.CDS.332 or Lelliottia_amnigena_S18_bc18__testmultiplegenomes.RAST.CDS.333.
- Glycerol-3-phosphate + CDP-1,2-dihexadec-9-enoylglycerol <-> CMP + Phosphatidylglycerophosphate dihexadec-9-enoyl in the cytosol_0. Phosphatidylglycerol synthase (n-C16:1) (EC 2.7.8.5), encoded by Lelliottia_amnigena_S18_bc18__testmultiplegenomes.RAST.CDS.798.
- H2O + Phosphatidylglycerophosphate dihexadec-9-enoyl -> Phosphate + H+ + Phosphatidylglycerol dihexadec-9-enoyl in the cytosol_0. phosphatidylglycerol phosphate phosphatase (n-C16:1) (EC 3.1.3.27), encoded by Lelliottia_amnigena_S18_bc18__testmultiplegenomes.RAST.CDS.333 or Lelliottia_amnigena_S18_bc18__testmultiplegenomes.RAST.CDS.332.
- H2O + 1-Acyl-sn-glycero-3-phosphoglycerol hexadec-9-enoyl <-> H+ + Glycerophosphoglycerol + hexadecenoate in the cytosol_0. Lysophospholipase L1 (2-acylglycerophosphoglycerol, n-C16:1) (periplasm) (EC 3.1.1.5), encoded by Lelliottia_amnigena_S18_bc18__testmultiplegenomes.RAST.CDS.2625.
- H2O + Glycerophosphoglycerol -> H+ + Glycerol-3-phosphate + Glycerol in the cytosol_0. Glycerophosphodiester phosphodiesterase (Glycerophosphoglycerol) (EC 3.1.4.46), encoded by Lelliottia_amnigena_S18_bc18__testmultiplegenomes.RAST.CDS.2478.
- H2O + 2-Acyl-sn-glycero-3-phosphoglycerol dodecanoyl <-> H+ + ddca + Glycerophosphoglycerol in the cytosol_0. Lysophospholipase L2 (2-acylglycerophosphoglycerol, n-C12:0) (EC 3.1.1.5), encoded by Lelliottia_amnigena_S18_bc18__testmultiplegenomes.RAST.CDS.2625.
- H2O + 1-Acyl-sn-glycero-3-phosphoethanolamine dodecanoyl <-> H+ + Glycerophosphoethanolamine + ddca in the cytosol_0. Lysophospholipase L1 (2-acylglycerophosphoethanolamine, n-C12:0) (periplasm) (EC 3.1.1.5), encoded by Lelliottia_amnigena_S18_bc18__testmultiplegenomes.RAST.CDS.2625.
- H2O + 2-Acyl-sn-glycero-3-phosphoethanolamine octadec-11-enoyl <-> H+ + Glycerophosphoethanolamine + octadecenoate in the cytosol_0. Lysophospholipase L2 (2-acylglycerophosphoethanolamine, n-C18:1) (EC 3.1.1.5), encoded by Lelliottia_amnigena_S18_bc18__testmultiplegenomes.RAST.CDS.2625.
- H2O + 2-Acyl-sn-glycero-3-phosphoethanolamine (n-C18:0) <-> H+ + Glycerophosphoethanolamine + ocdca in the cytosol_0. Lysophospholipase L2 (2-acylglycerophosphoethanolamine, n-C18:0) (EC 3.1.1.5), encoded by Lelliottia_amnigena_S18_bc18__testmultiplegenomes.RAST.CDS.2625.
- H2O + 1-Acyl-sn-glycero-3-phosphoethanolamine tetradecanoyl <-> H+ + Glycerophosphoethanolamine + Myristic acid in the cytosol_0. Lysophospholipase L1 (2-acylglycerophosphoethanolamine, n-C14:0) (periplasm) (EC 3.1.1.5), encoded by Lelliottia_amnigena_S18_bc18__testmultiplegenomes.RAST.CDS.2625.
- H2O + 1-Acyl-sn-glycero-3-phosphoethanolamine hexadecanoyl <-> H+ + Palmitate + Glycerophosphoethanolamine in the cytosol_0. Lysophospholipase L1 (2-acylglycerophosphoethanolamine, n-C16:0) (periplasm) (EC 3.1.1.5), encoded by Lelliottia_amnigena_S18_bc18__testmultiplegenomes.RAST.CDS.2625.
- H2O + 1-Acyl-sn-glycero-3-phosphoglycerol hexadecanoyl <-> H+ + Palmitate + Glycerophosphoglycerol in the cytosol_0. Lysophospholipase L1 (2-acylglycerophosphoglycerol, n-C16:0) (periplasm) (EC 3.1.1.5), encoded by Lelliottia_amnigena_S18_bc18__testmultiplegenomes.RAST.CDS.2625.
- H2O + 1-Acyl-sn-glycero-3-phosphoglycerol octadecanoyl <-> H+ + ocdca + Glycerophosphoglycerol in the cytosol_0. Lysophospholipase L1 (2-acylglycerophosphoglycerol, n-C18:0) (periplasm) (EC 3.1.1.5), encoded by Lelliottia_amnigena_S18_bc18__testmultiplegenomes.RAST.CDS.2625.
- ATP + ocdca + 2-Acyl-sn-glycero-3-phosphoethanolamine (n-C18:0) -> PPi + AMP + H+ + phosphatidylethanolamine dioctadecanoyl in the cytosol_0. 2-acyl-glycerophospho-ethanolamine acyltransferase (n-C18:0) (EC 2.3.1.40), encoded by Lelliottia_amnigena_S18_bc18__testmultiplegenomes.RAST.CDS.1830 or Lelliottia_amnigena_S18_bc18__testmultiplegenomes.RAST.CDS.1830.
- ATP + ocdca + 2-Acyl-sn-glycero-3-phosphoglycerol octadecanoyl -> PPi + AMP + H+ + Phosphatidylglycerol dioctadecanoyl in the cytosol_0. 2-acyl-glycerophospho-glycerol acyltransferase (n-C18:0) (EC 2.3.1.40), encoded by Lelliottia_amnigena_S18_bc18__testmultiplegenomes.RAST.CDS.1830 or Lelliottia_amnigena_S18_bc18__testmultiplegenomes.RAST.CDS.1830.
- H2O + 1,2-dioctadecanoyl-sn-glycerol 3-phosphate <-> H+ + ocdca + 2-octadecanoyl-sn-glycerol 3-phosphate in the cytosol_0. Phospholipase A1 (phosphatidate, n-C18:0) (periplasm) (EC 3.1.1.32), encoded by Lelliottia_amnigena_S18_bc18__testmultiplegenomes.RAST.CDS.2629.
- H2O + 2-Acyl-sn-glycero-3-phosphoglycerol octadecanoyl <-> H+ + ocdca + Glycerophosphoglycerol in the cytosol_0. Lysophospholipase L2 (2-acylglycerophosphoglycerol, n-C18:0) (EC 3.1.1.5), encoded by Lelliottia_amnigena_S18_bc18__testmultiplegenomes.RAST.CDS.2625.
- H2O + 1-Acyl-sn-glycero-3-phosphoglycerol tetradec-7-enoyl <-> H+ + Glycerophosphoglycerol + tetradecenoate in the cytosol_0. Lysophospholipase L1 (2-acylglycerophosphoglycerol, n-C14:1) (periplasm) (EC 3.1.1.5), encoded by Lelliottia_amnigena_S18_bc18__testmultiplegenomes.RAST.CDS.2625.
- H2O + 2-Acyl-sn-glycero-3-phosphoglycerol tetradecanoyl <-> H+ + Glycerophosphoglycerol + Myristic acid in the cytosol_0. Lysophospholipase L2 (2-acylglycerophosphoglycerol, n-C14:0) (EC 3.1.1.5), encoded by Lelliottia_amnigena_S18_bc18__testmultiplegenomes.RAST.CDS.2625.
- H2O + 2-Acyl-sn-glycero-3-phosphoglycerol octadec-11-enoyl <-> H+ + Glycerophosphoglycerol + octadecenoate in the cytosol_0. Lysophospholipase L2 (2-acylglycerophosphoglycerol, n-C18:1) (EC 3.1.1.5), encoded by Lelliottia_amnigena_S18_bc18__testmultiplegenomes.RAST.CDS.2625.
- H2O + 1-Acyl-sn-glycero-3-phosphoglycerol dodecanoyl <-> H+ + ddca + Glycerophosphoglycerol in the cytosol_0. Lysophospholipase L1 (2-acylglycerophosphoglycerol, n-C12:0) (periplasm) (EC 3.1.1.5), encoded by Lelliottia_amnigena_S18_bc18__testmultiplegenomes.RAST.CDS.2625.
- H2O + 1-Acyl-sn-glycero-3-phosphoglycerol tetradecanoyl <-> H+ + Glycerophosphoglycerol + Myristic acid in the cytosol_0. Lysophospholipase L1 (2-acylglycerophosphoglycerol, n-C14:0) (periplasm) (EC 3.1.1.5), encoded by Lelliottia_amnigena_S18_bc18__testmultiplegenomes.RAST.CDS.2625.
- H2O + 1-Acyl-sn-glycero-3-phosphoglycerol octadec-11-enoyl <-> H+ + Glycerophosphoglycerol + octadecenoate in the cytosol_0. Lysophospholipase L1 (2-acylglycerophosphoglycerol, n-C18:1) (periplasm) (EC 3.1.1.5), encoded by Lelliottia_amnigena_S18_bc18__testmultiplegenomes.RAST.CDS.2625.
- H2O + 2-Acyl-sn-glycero-3-phosphoglycerol hexadec-9-enoyl <-> H+ + Glycerophosphoglycerol + hexadecenoate in the cytosol_0. Lysophospholipase L2 (2-acylglycerophosphoglycerol, n-C16:1) (EC 3.1.1.5), encoded by Lelliottia_amnigena_S18_bc18__testmultiplegenomes.RAST.CDS.2625.
- ATP + hexadecenoate + 2-Acyl-sn-glycero-3-phosphoglycerol hexadec-9-enoyl -> PPi + AMP + H+ + Phosphatidylglycerol dihexadec-9-enoyl in the cytosol_0. 2-acyl-glycerophospho-glycerol acyltransferase (n-C16:1) (EC 2.3.1.40), encoded by Lelliottia_amnigena_S18_bc18__testmultiplegenomes.RAST.CDS.1830 or Lelliottia_amnigena_S18_bc18__testmultiplegenomes.RAST.CDS.1830.
- ATP + CoA + hexadecenoate -> PPi + AMP + Hexadecenoyl-CoA in the cytosol_0. fatty-acid--CoA ligase (hexadecenoate), peroxisomal, encoded by Lelliottia_amnigena_S18_bc18__testmultiplegenomes.RAST.CDS.600 or Lelliottia_amnigena_S18_bc18__testmultiplegenomes.RAST.CDS.4971 or Lelliottia_amnigena_S18_bc18__testmultiplegenomes.RAST.CDS.4972.